A KEGG organism pathway
Organism: Methanocella arvoryzae (Prokaryotes > Archaea > Methanobacteriota > Methanocella)
Derived from the reference map by orthology, which does not show that the pathway is active here.

## Reaction sequence 1
1. D-Glucose 1-phosphate => dTDP-glucose. dTTP + D-Glucose 1-phosphate <=> Diphosphate + dTDP-glucose (R02328, EC 2.7.7.24). Catalysed by glucose-1-phosphate thymidylyltransferase: rfbA-1 (RCIX198), rfbA-2 (LRC555), rfbA-3 (RCIX1434); UDP-N-acetylglucosamine diphosphorylase / glucose-1-phosphate thymidylyltransferase / UDP-N-acetylgalactosamine diphosphorylase / glucosamine-1-phosphate N-acetyltransferase / galactosamine-1-phosphate N-acetyltransferase: rfbA-4 (RCIX1438).
2. dTDP-glucose => dTDP-4-oxo-6-deoxy-D-glucose. dTDP-glucose <=> dTDP-4-oxo-6-deoxy-D-glucose + H2O (R06513, EC 4.2.1.46). Catalysed by dTDP-glucose 4,6-dehydratase: rfbB-1 (RCIX200), rfbB-2 (LRC553).
3. dTDP-4-oxo-6-deoxy-D-glucose <=> dTDP-4-dehydro-beta-L-rhamnose (R06514, EC 5.1.3.13). Catalysed by dTDP-4-dehydrorhamnose 3,5-epimerase: rfbC (RCIX202).
4. dTDP-4-dehydro-beta-L-rhamnose => dTDP-L-rhamnose. dTDP-L-rhamnose + NADP+ <=> dTDP-4-dehydro-beta-L-rhamnose + NADPH + H+ (R02777, EC 1.1.1.133). Catalysed by dTDP-4-dehydrorhamnose reductase: rfbD-1 (RCIX199), rfbD-2 (LRC21).

## Compounds on the reference map, across all species
D-Glucose 1-phosphate; dTDP-4-dehydro-beta-L-rhamnose; dTDP-glucose; dTDP-6-deoxy-beta-L-talose; dTDP-L-rhamnose; dTDP-4-amino-4,6-dideoxy-D-glucose; dTDP-D-glucuronate; dTDP-3,4-dioxo-2,6-dideoxy-D-glucose; dTDP-D-fucose; dTDP-4-dimethylamino-4,6-dideoxy-5-C-methyl-D-allose; dTDP-4-oxo-5-C-methyl-L-rhamnose; dTDP-4-amino-4,6-dideoxy-5-C-methyl-D-allose; dTDP-4-oxo-6-deoxy-D-glucose; dTDP-3-oxo-6-deoxy-D-glucose; dTDP-3-oxo-4,6-dideoxy-D-glucose; dTDP-3-amino-3,4,6-trideoxy-D-glucose; dTDP-D-desosamine; dTDP-6-deoxy-D-allose; dTDP-3-methyl-4-oxo-2,6-dideoxy-L-allose; dTDP-L-mycarose; Maltol; dTDP-L-megosamine; dTDP-L-olivose; dTDP-L-oleandrose; dTDP-4-oxo-2,6-dideoxy-D-glucose; dTDP-3-amino-3,6-dideoxy-D-glucose; dTDP-4-oxo-6-deoxy-D-allose; dTDP-4-oxo-2,6-dideoxy-L-mannose; dTDP-4-oxo-2,6-dideoxy-D-allose; dTDP-D-mycaminose; dTDP-3-amino-2,3,6-trideoxy-4-keto-D-glucose; dTDP-5-dimethyl-L-lyxose; dTDP-3-oxo-2,6-dideoxy-D-glucose; dTDP-2,6-dideoxy-D-kanosamine; dTDP-D-angolosamine; dTDP-4-oxo-2,3,6-trideoxy-D-glucose; dTDP-4-amino-2,3,4,6-tetradeoxy-D-glucose; dTDP-D-forosamine; dTDP-3-methyl-4-oxo-2,6-dideoxy-D-glucose; dTDP-3-amino-3,6-dideoxy-alpha-D-galactopyranose; dTDP-3-dimethylamino-3,6-dideoxy-alpha-D-galactopyranose; dTDP-3-dehydro-6-deoxy-alpha-D-galactopyranose; dTDP-3-acetamido-3,6-dideoxy-alpha-D-galactopyranose; dTDP-alpha-D-fucofuranose; dTDP-3-O-methyl-4-oxo-2,6-dideoxy-L-mannose; dTDP-3-N,N-dimethylamino-2,3,6-trideoxy-4-keto-D-glucose; dTDP-3-N,N-dimethylamino-4-oxo-2,3,6-trideoxy-L-allose; dTDP-4-hydroxyamino-4,6-dideoxy-alpha-D-glucose; dTDP-4-deoxy-4-thio-alpha-D-digitoxose; dTDP-3-O-methyl-beta-L-rhamnose; dTDP-4-oxo-alpha-D-xylose; dTDP-4-oxo-2-deoxy-alpha-D-pentos-2-ene; dTDP-4-oxo-2-deoxy-beta-L-xylose; dTDP-4-amino-2,4-dideoxy-beta-L-xylose; dTDP-4-methylamino-2,4-dideoxy-beta-L-xylose; dTDP-4-ethylamino-3-O-methyl-2,4-dideoxy-L-threo-pentopyranose; dTDP-3-methyl-4-oxo-alpha-D-ribopyranose; dTDP-madurosamine

The pathway described above: Polyketide sugar unit biosynthesis - Methanocella arvoryzae
KEGG pathway rci00523
Class: Metabolism > Metabolism of terpenoids and polyketides

## Modules complete in this genome
- dTDP-L-Rha biosynthesis, Glc-1P => dTDP-L-Rha (M00793)

## Related pathways
- Novobiocin biosynthesis; Amino sugar and nucleotide sugar metabolism; Streptomycin biosynthesis
